One subsystem of EMBL GEMs Actinomadura formosensis NBRC 14204, a genome-scale metabolic model of Actinomadura formosensis NBRC 14204: 4 reactions and 5 genes.
The model file names no subsystems; reactions are grouped by the subsystem or pathway that their identifiers have in BiGG, VMH, KEGG or MetaCyc, so a group may be only a fragment of its pathway.

reaction | equation | compartment | EC | gene rule | PMID
FMN reductase  NADPH dependent | FMN + H+ + NADPH → NADP+ + Flavin mononucleotide reduced | cytosol | - | - | -
Menaquinol oxidase  71 protons | 2 H+ [cytosol] + 0.5 O2 [cytosol] + Menaquinol 7 [cytosol] → H2O [cytosol] + 2 H+ [extracellular space] + Menaquinone 7 [cytosol] | several | - | WP_067797544.1 and WP_084263499.1 | -
NADH dehydrogenase  Menaquinone 7  no proton | H+ + NADH + Menaquinone 7 → NAD+ + Menaquinol 7 | cytosol | - | WP_084263049.1 | -
Nitrate reductase | 2 H+ [cytosol] + Nitrate [cytosol] + Menaquinol 7 [cytosol] → H2O [cytosol] + Nitrite [cytosol] + 2 H+ [extracellular space] + Menaquinone 7 [cytosol] | several | - | WP_067800619.1 and WP_067804291.1 | -

Genes: WP_067797544.1, WP_084263499.1, WP_084263049.1, WP_067800619.1, WP_067804291.1

Subsystem: Membrane bioenergetics